Organism: Gluconobacter kanchanaburiensis NBRC 103587. Proteins placed by automatic annotation (unreviewed entries).

Member: thymidylate synthase (FAD) (EC 2.1.1.148). Genes: thyX (GKA01_23870, A0A511B9S3)
  dUMP + (6R)-5,10-methylene-5,6,7,8-tetrahydrofolate + NADPH + H(+) = dTMP + (6S)-5,6,7,8-tetrahydrofolate + NADP(+) [RHEA:29043]

Pathway: dTTP biosynthesis (pyrimidine metabolism) in Gluconobacter kanchanaburiensis NBRC 103587.
